Glycerolipid metabolism in Alligator sinensis

Class: Lipid metabolism. Proteins placed by automatic annotation (unreviewed entries).

Member: diacylglycerol kinase (ATP) (EC 2.7.1.107). Genes: DGKK (A0A1U8D6X6), DGKH (A0A3Q0FWJ1), DGKQ (A0A3Q0G8W4), DGKD (A0A3Q0GZQ9)
  a 1,2-diacyl-sn-glycerol + ATP = a 1,2-diacyl-sn-glycero-3-phosphate + ADP + H(+) [RHEA:10272]
  1,2-di-(9Z-octadecenoyl)-sn-glycerol + ATP = 1,2-di-(9Z-octadecenoyl)-sn-glycero-3-phosphate + ADP + H(+) [RHEA:40327]
Member: diacylglycerol kinase (ATP) (EC 2.7.1.107); ceramide kinase (EC 2.7.1.138); acylglycerol kinase (EC 2.7.1.94). Genes: AGK (A0A1U7RZ71)
  a 1,2-diacyl-sn-glycerol + ATP = a 1,2-diacyl-sn-glycero-3-phosphate + ADP + H(+) [RHEA:10272]
  1,2-di-(9Z-octadecenoyl)-sn-glycerol + ATP = 1,2-di-(9Z-octadecenoyl)-sn-glycero-3-phosphate + ADP + H(+) [RHEA:40327]
  an N-acylsphing-4-enine + ATP = an N-acylsphing-4-enine 1-phosphate + ADP + H(+) [RHEA:17929]
  a 2-acylglycerol + ATP = a 2-acyl-sn-glycerol 3-phosphate + ADP + H(+) [RHEA:39847]
  1-hexadecanoyl-sn-glycerol + ATP = 1-hexadecanoyl-sn-glycero-3-phosphate + ADP + H(+) [RHEA:43308]
  N-(hexanoyl)sphing-4-enine + ATP = N-hexanoylsphing-4-enine 1-phosphate + ADP + H(+) [RHEA:43312]
  2-(5Z,8Z,11Z,14Z-eicosatetraenoyl)-glycerol + ATP = 2-(5Z,8Z,11Z,14Z-eicosatetraenoyl)-sn-glycero-3-phosphate + ADP + H(+) [RHEA:43316]
  1-(9Z-octadecenoyl)-sn-glycerol + ATP = 1-(9Z-octadecenoyl)-sn-glycero-3-phosphate + ADP + H(+) [RHEA:41079]
  a 1-acyl-sn-glycerol + ATP = a 1-acyl-sn-glycero-3-phosphate + ADP + H(+) [RHEA:33747]
  1-(5Z,8Z,11Z,14Z-eicosatetraenoyl)-sn-glycerol + ATP = 1-(5Z,8Z,11Z,14Z-eicosatetraenoyl)-sn-glycero-3-phosphate + ADP + H(+) [RHEA:43328]
  a monoacylglycerol + ATP = a monoacyl-sn-glycero-3-phosphate + ADP + H(+) [RHEA:19293]
Member: diacylglycerol kinase (ATP) (EC 2.7.1.107). Genes: DGKI (A0A3Q0HB23)
  a 1,2-diacyl-sn-glycerol + ATP = a 1,2-diacyl-sn-glycero-3-phosphate + ADP + H(+) [RHEA:10272]
  1,2-di-(9Z-octadecenoyl)-sn-glycerol + ATP = 1,2-di-(9Z-octadecenoyl)-sn-glycero-3-phosphate + ADP + H(+) [RHEA:40327]
  1-octadecanoyl-2-(5Z,8Z,11Z,14Z-eicosatetraenoyl)-sn-glycerol + ATP = 1-octadecanoyl-2-(5Z,8Z,11Z,14Z-eicosatetraenoyl)-sn-glycero-3-phosphate + ADP + H(+) [RHEA:40323]
Member: diacylglycerol kinase (ATP) (EC 2.7.1.107); alkylglycerol kinase (EC 2.7.1.93). Genes: DGKQ (A0A3Q0G607)
  a 1,2-diacyl-sn-glycerol + ATP = a 1,2-diacyl-sn-glycero-3-phosphate + ADP + H(+) [RHEA:10272]
  1,2-di-(9Z-octadecenoyl)-sn-glycerol + ATP = 1,2-di-(9Z-octadecenoyl)-sn-glycero-3-phosphate + ADP + H(+) [RHEA:40327]
  1-octadecanoyl-2-(5Z,8Z,11Z,14Z-eicosatetraenoyl)-sn-glycerol + ATP = 1-octadecanoyl-2-(5Z,8Z,11Z,14Z-eicosatetraenoyl)-sn-glycero-3-phosphate + ADP + H(+) [RHEA:40323]
  1-O-hexadecyl-sn-glycerol + ATP = 1-O-hexadecyl-sn-glycero-3-phosphate + ADP + H(+) [RHEA:41672]
  1-O-hexadecyl-2-acetyl-sn-glycerol + ATP = 1-O-hexadecyl-2-acetyl-sn-glycero-3-phosphate + ADP + H(+) [RHEA:41676]
  1-O-alkyl-2-acyl-sn-glycerol + ATP = 1-O-alkyl-2-acyl-sn-glycero-3-phosphate + ADP + H(+) [RHEA:44072]
  a 1-O-alkyl-sn-glycerol + ATP = a 1-O-alkyl-sn-glycero-3-phosphate + ADP + H(+) [RHEA:16937]
Member: diacylglycerol kinase (ATP) (EC 2.7.1.107). Genes: DGKB (A0A1U8DJF8), LOC102379301 (A0A3Q0HFW2)
  a 1,2-diacyl-sn-glycerol + ATP = a 1,2-diacyl-sn-glycero-3-phosphate + ADP + H(+) [RHEA:10272]
  1,2-di-(9Z-octadecenoyl)-sn-glycerol + ATP = 1,2-di-(9Z-octadecenoyl)-sn-glycero-3-phosphate + ADP + H(+) [RHEA:40327]
  1-octadecanoyl-2-(5Z,8Z,11Z,14Z-eicosatetraenoyl)-sn-glycerol + ATP = 1-octadecanoyl-2-(5Z,8Z,11Z,14Z-eicosatetraenoyl)-sn-glycero-3-phosphate + ADP + H(+) [RHEA:40323]
  1,2-didecanoyl-sn-glycerol + ATP = 1,2-didecanoyl-sn-glycero-3-phosphate + ADP + H(+) [RHEA:43428]
Member: diacylglycerol kinase (ATP) (EC 2.7.1.107); alkylglycerol kinase (EC 2.7.1.93). Genes: DGKZ (A0A3Q0GZZ5)
  a 1,2-diacyl-sn-glycerol + ATP = a 1,2-diacyl-sn-glycero-3-phosphate + ADP + H(+) [RHEA:10272]
  1,2-di-(9Z-octadecenoyl)-sn-glycerol + ATP = 1,2-di-(9Z-octadecenoyl)-sn-glycero-3-phosphate + ADP + H(+) [RHEA:40327]
  1-octadecanoyl-2-(5Z,8Z,11Z,14Z-eicosatetraenoyl)-sn-glycerol + ATP = 1-octadecanoyl-2-(5Z,8Z,11Z,14Z-eicosatetraenoyl)-sn-glycero-3-phosphate + ADP + H(+) [RHEA:40323]
  1,2-didecanoyl-sn-glycerol + ATP = 1,2-didecanoyl-sn-glycero-3-phosphate + ADP + H(+) [RHEA:43428]
  a 1-O-alkyl-sn-glycerol + ATP = a 1-O-alkyl-sn-glycero-3-phosphate + ADP + H(+) [RHEA:16937]
  1-O-hexadecyl-sn-glycerol + ATP = 1-O-hexadecyl-sn-glycero-3-phosphate + ADP + H(+) [RHEA:41672]
  1-O-alkyl-2-acyl-sn-glycerol + ATP = 1-O-alkyl-2-acyl-sn-glycero-3-phosphate + ADP + H(+) [RHEA:44072]
  1-O-hexadecyl-2-acetyl-sn-glycerol + ATP = 1-O-hexadecyl-2-acetyl-sn-glycero-3-phosphate + ADP + H(+) [RHEA:41676]
  1-O-hexadecyl-2-(5Z,8Z,11Z,14Z-eicosatetraenoyl)-sn-glycerol + ATP = 1-O-hexadecyl-2-(5Z,8Z,11Z,14Z-eicosatetraenoyl)-sn-glycero-3-phosphate + ADP + H(+) [RHEA:40403]
  1-hexadecanoyl-2-(9Z-octadecenoyl)-sn-glycerol + ATP = 1-hexadecanoyl-2-(9Z-octadecenoyl)-sn-glycero-3-phosphate + ADP + H(+) [RHEA:43416]
  1-O-hexadecyl-2-(9Z-octadecenoyl)-sn-glycerol + ATP = 1-O-hexadecyl-2-(9Z-octadecenoyl)-sn-glycero-3-phosphate + ADP + H(+) [RHEA:40407]
  1-hexadecanoyl-2-(5Z,8Z,11Z,14Z-eicosatetraenoyl)-sn-glycerol + ATP = 1-hexadecanoyl-2-(5Z,8Z,11Z,14Z-eicosatetraenoyl)-sn-glycero-3-phosphate + ADP + H(+) [RHEA:40335]
  1,2-di-(5Z,8Z,11Z,14Z)-eicosatetraenoyl-sn-glycerol + ATP = 1,2-di-(5Z,8Z,11Z,14Z)-eicosatetraenoyl-sn-glycero-3-phosphate + ADP + H(+) [RHEA:40351]
  1-eicosanoyl-2-(5Z,8Z,11Z,14Z)-eicosatetraenoyl-sn-glycerol + ATP = 1-eicosanoyl-2-(5Z,8Z,11Z,14Z)-eicosatetraenoyl-sn-glycero-3-phosphate + ADP + H(+) [RHEA:40331]
  1-octadecanoyl-2-(9Z-octadecenoyl)-sn-glycerol + ATP = 1-octadecanoyl-2-(9Z-octadecenoyl)-sn-glycero-3-phosphate + ADP + H(+) [RHEA:43424]
  1-octadecanoyl-2-(4Z,7Z,10Z,13Z,16Z,19Z-docosahexaenoyl)-sn-glycerol + ATP = 1-octadecanoyl-2-(4Z,7Z,10Z,13Z,16Z,19Z-docosahexaenoyl)-sn-glycero-3-phosphate + ADP + H(+) [RHEA:40359]
  1,2-ditetradecanoyl-sn-glycerol + ATP = 1,2-ditetradecanoyl-sn-glycero-3-phosphate + ADP + H(+) [RHEA:43444]
  1-(9Z-octadecenoyl)-2-hexadecanoyl-sn-glycerol + ATP = 1-(9Z)-octadecenoyl-2-hexadecanoyl-sn-glycero-3-phosphate + ADP + H(+) [RHEA:43420]
Member: diacylglycerol kinase (ATP) (EC 2.7.1.107); alkylglycerol kinase (EC 2.7.1.93). Genes: DGKZ (A0A3Q0H000)
  a 1,2-diacyl-sn-glycerol + ATP = a 1,2-diacyl-sn-glycero-3-phosphate + ADP + H(+) [RHEA:10272]
  1,2-di-(9Z-octadecenoyl)-sn-glycerol + ATP = 1,2-di-(9Z-octadecenoyl)-sn-glycero-3-phosphate + ADP + H(+) [RHEA:40327]
  1-octadecanoyl-2-(5Z,8Z,11Z,14Z-eicosatetraenoyl)-sn-glycerol + ATP = 1-octadecanoyl-2-(5Z,8Z,11Z,14Z-eicosatetraenoyl)-sn-glycero-3-phosphate + ADP + H(+) [RHEA:40323]
  1,2-didecanoyl-sn-glycerol + ATP = 1,2-didecanoyl-sn-glycero-3-phosphate + ADP + H(+) [RHEA:43428]
  a 1-O-alkyl-sn-glycerol + ATP = a 1-O-alkyl-sn-glycero-3-phosphate + ADP + H(+) [RHEA:16937]
  1-O-alkyl-2-acyl-sn-glycerol + ATP = 1-O-alkyl-2-acyl-sn-glycero-3-phosphate + ADP + H(+) [RHEA:44072]
  1-O-hexadecyl-2-acetyl-sn-glycerol + ATP = 1-O-hexadecyl-2-acetyl-sn-glycero-3-phosphate + ADP + H(+) [RHEA:41676]
  1-O-hexadecyl-sn-glycerol + ATP = 1-O-hexadecyl-sn-glycero-3-phosphate + ADP + H(+) [RHEA:41672]
  1-O-hexadecyl-2-(5Z,8Z,11Z,14Z-eicosatetraenoyl)-sn-glycerol + ATP = 1-O-hexadecyl-2-(5Z,8Z,11Z,14Z-eicosatetraenoyl)-sn-glycero-3-phosphate + ADP + H(+) [RHEA:40403]
  1-hexadecanoyl-2-(9Z-octadecenoyl)-sn-glycerol + ATP = 1-hexadecanoyl-2-(9Z-octadecenoyl)-sn-glycero-3-phosphate + ADP + H(+) [RHEA:43416]
  1-O-hexadecyl-2-(9Z-octadecenoyl)-sn-glycerol + ATP = 1-O-hexadecyl-2-(9Z-octadecenoyl)-sn-glycero-3-phosphate + ADP + H(+) [RHEA:40407]
  1-eicosanoyl-2-(5Z,8Z,11Z,14Z)-eicosatetraenoyl-sn-glycerol + ATP = 1-eicosanoyl-2-(5Z,8Z,11Z,14Z)-eicosatetraenoyl-sn-glycero-3-phosphate + ADP + H(+) [RHEA:40331]
  1-hexadecanoyl-2-(5Z,8Z,11Z,14Z-eicosatetraenoyl)-sn-glycerol + ATP = 1-hexadecanoyl-2-(5Z,8Z,11Z,14Z-eicosatetraenoyl)-sn-glycero-3-phosphate + ADP + H(+) [RHEA:40335]
  1,2-di-(5Z,8Z,11Z,14Z)-eicosatetraenoyl-sn-glycerol + ATP = 1,2-di-(5Z,8Z,11Z,14Z)-eicosatetraenoyl-sn-glycero-3-phosphate + ADP + H(+) [RHEA:40351]
  1,2-ditetradecanoyl-sn-glycerol + ATP = 1,2-ditetradecanoyl-sn-glycero-3-phosphate + ADP + H(+) [RHEA:43444]
  1-octadecanoyl-2-(4Z,7Z,10Z,13Z,16Z,19Z-docosahexaenoyl)-sn-glycerol + ATP = 1-octadecanoyl-2-(4Z,7Z,10Z,13Z,16Z,19Z-docosahexaenoyl)-sn-glycero-3-phosphate + ADP + H(+) [RHEA:40359]
  1-(9Z-octadecenoyl)-2-hexadecanoyl-sn-glycerol + ATP = 1-(9Z)-octadecenoyl-2-hexadecanoyl-sn-glycero-3-phosphate + ADP + H(+) [RHEA:43420]
  1-octadecanoyl-2-(9Z-octadecenoyl)-sn-glycerol + ATP = 1-octadecanoyl-2-(9Z-octadecenoyl)-sn-glycero-3-phosphate + ADP + H(+) [RHEA:43424]
Member: diacylglycerol kinase (ATP) (EC 2.7.1.107); alkylglycerol kinase (EC 2.7.1.93). Genes: DGKZ (A0A3Q0GWD0)
  a 1,2-diacyl-sn-glycerol + ATP = a 1,2-diacyl-sn-glycero-3-phosphate + ADP + H(+) [RHEA:10272]
  1,2-di-(9Z-octadecenoyl)-sn-glycerol + ATP = 1,2-di-(9Z-octadecenoyl)-sn-glycero-3-phosphate + ADP + H(+) [RHEA:40327]
  1-octadecanoyl-2-(5Z,8Z,11Z,14Z-eicosatetraenoyl)-sn-glycerol + ATP = 1-octadecanoyl-2-(5Z,8Z,11Z,14Z-eicosatetraenoyl)-sn-glycero-3-phosphate + ADP + H(+) [RHEA:40323]
  1,2-didecanoyl-sn-glycerol + ATP = 1,2-didecanoyl-sn-glycero-3-phosphate + ADP + H(+) [RHEA:43428]
  1-O-hexadecyl-2-acetyl-sn-glycerol + ATP = 1-O-hexadecyl-2-acetyl-sn-glycero-3-phosphate + ADP + H(+) [RHEA:41676]
  1-O-hexadecyl-sn-glycerol + ATP = 1-O-hexadecyl-sn-glycero-3-phosphate + ADP + H(+) [RHEA:41672]
  1-O-alkyl-2-acyl-sn-glycerol + ATP = 1-O-alkyl-2-acyl-sn-glycero-3-phosphate + ADP + H(+) [RHEA:44072]
  a 1-O-alkyl-sn-glycerol + ATP = a 1-O-alkyl-sn-glycero-3-phosphate + ADP + H(+) [RHEA:16937]
  1-O-hexadecyl-2-(9Z-octadecenoyl)-sn-glycerol + ATP = 1-O-hexadecyl-2-(9Z-octadecenoyl)-sn-glycero-3-phosphate + ADP + H(+) [RHEA:40407]
  1-O-hexadecyl-2-(5Z,8Z,11Z,14Z-eicosatetraenoyl)-sn-glycerol + ATP = 1-O-hexadecyl-2-(5Z,8Z,11Z,14Z-eicosatetraenoyl)-sn-glycero-3-phosphate + ADP + H(+) [RHEA:40403]
  1-hexadecanoyl-2-(9Z-octadecenoyl)-sn-glycerol + ATP = 1-hexadecanoyl-2-(9Z-octadecenoyl)-sn-glycero-3-phosphate + ADP + H(+) [RHEA:43416]
  1-eicosanoyl-2-(5Z,8Z,11Z,14Z)-eicosatetraenoyl-sn-glycerol + ATP = 1-eicosanoyl-2-(5Z,8Z,11Z,14Z)-eicosatetraenoyl-sn-glycero-3-phosphate + ADP + H(+) [RHEA:40331]
  1,2-di-(5Z,8Z,11Z,14Z)-eicosatetraenoyl-sn-glycerol + ATP = 1,2-di-(5Z,8Z,11Z,14Z)-eicosatetraenoyl-sn-glycero-3-phosphate + ADP + H(+) [RHEA:40351]
  1-hexadecanoyl-2-(5Z,8Z,11Z,14Z-eicosatetraenoyl)-sn-glycerol + ATP = 1-hexadecanoyl-2-(5Z,8Z,11Z,14Z-eicosatetraenoyl)-sn-glycero-3-phosphate + ADP + H(+) [RHEA:40335]
  1-octadecanoyl-2-(9Z-octadecenoyl)-sn-glycerol + ATP = 1-octadecanoyl-2-(9Z-octadecenoyl)-sn-glycero-3-phosphate + ADP + H(+) [RHEA:43424]
  1-octadecanoyl-2-(4Z,7Z,10Z,13Z,16Z,19Z-docosahexaenoyl)-sn-glycerol + ATP = 1-octadecanoyl-2-(4Z,7Z,10Z,13Z,16Z,19Z-docosahexaenoyl)-sn-glycero-3-phosphate + ADP + H(+) [RHEA:40359]
  1,2-ditetradecanoyl-sn-glycerol + ATP = 1,2-ditetradecanoyl-sn-glycero-3-phosphate + ADP + H(+) [RHEA:43444]
  1-(9Z-octadecenoyl)-2-hexadecanoyl-sn-glycerol + ATP = 1-(9Z)-octadecenoyl-2-hexadecanoyl-sn-glycero-3-phosphate + ADP + H(+) [RHEA:43420]
Member: diacylglycerol kinase (ATP) (EC 2.7.1.107); alkylglycerol kinase (EC 2.7.1.93). Genes: DGKZ (A0A3Q0GVF7)
  a 1,2-diacyl-sn-glycerol + ATP = a 1,2-diacyl-sn-glycero-3-phosphate + ADP + H(+) [RHEA:10272]
  1,2-di-(9Z-octadecenoyl)-sn-glycerol + ATP = 1,2-di-(9Z-octadecenoyl)-sn-glycero-3-phosphate + ADP + H(+) [RHEA:40327]
  1-octadecanoyl-2-(5Z,8Z,11Z,14Z-eicosatetraenoyl)-sn-glycerol + ATP = 1-octadecanoyl-2-(5Z,8Z,11Z,14Z-eicosatetraenoyl)-sn-glycero-3-phosphate + ADP + H(+) [RHEA:40323]
  1,2-didecanoyl-sn-glycerol + ATP = 1,2-didecanoyl-sn-glycero-3-phosphate + ADP + H(+) [RHEA:43428]
  1-O-alkyl-2-acyl-sn-glycerol + ATP = 1-O-alkyl-2-acyl-sn-glycero-3-phosphate + ADP + H(+) [RHEA:44072]
  a 1-O-alkyl-sn-glycerol + ATP = a 1-O-alkyl-sn-glycero-3-phosphate + ADP + H(+) [RHEA:16937]
  1-O-hexadecyl-2-acetyl-sn-glycerol + ATP = 1-O-hexadecyl-2-acetyl-sn-glycero-3-phosphate + ADP + H(+) [RHEA:41676]
  1-O-hexadecyl-sn-glycerol + ATP = 1-O-hexadecyl-sn-glycero-3-phosphate + ADP + H(+) [RHEA:41672]
  1-O-hexadecyl-2-(5Z,8Z,11Z,14Z-eicosatetraenoyl)-sn-glycerol + ATP = 1-O-hexadecyl-2-(5Z,8Z,11Z,14Z-eicosatetraenoyl)-sn-glycero-3-phosphate + ADP + H(+) [RHEA:40403]
  1-hexadecanoyl-2-(9Z-octadecenoyl)-sn-glycerol + ATP = 1-hexadecanoyl-2-(9Z-octadecenoyl)-sn-glycero-3-phosphate + ADP + H(+) [RHEA:43416]
  1-O-hexadecyl-2-(9Z-octadecenoyl)-sn-glycerol + ATP = 1-O-hexadecyl-2-(9Z-octadecenoyl)-sn-glycero-3-phosphate + ADP + H(+) [RHEA:40407]
  1-hexadecanoyl-2-(5Z,8Z,11Z,14Z-eicosatetraenoyl)-sn-glycerol + ATP = 1-hexadecanoyl-2-(5Z,8Z,11Z,14Z-eicosatetraenoyl)-sn-glycero-3-phosphate + ADP + H(+) [RHEA:40335]
  1-eicosanoyl-2-(5Z,8Z,11Z,14Z)-eicosatetraenoyl-sn-glycerol + ATP = 1-eicosanoyl-2-(5Z,8Z,11Z,14Z)-eicosatetraenoyl-sn-glycero-3-phosphate + ADP + H(+) [RHEA:40331]
  1,2-di-(5Z,8Z,11Z,14Z)-eicosatetraenoyl-sn-glycerol + ATP = 1,2-di-(5Z,8Z,11Z,14Z)-eicosatetraenoyl-sn-glycero-3-phosphate + ADP + H(+) [RHEA:40351]
  1-octadecanoyl-2-(9Z-octadecenoyl)-sn-glycerol + ATP = 1-octadecanoyl-2-(9Z-octadecenoyl)-sn-glycero-3-phosphate + ADP + H(+) [RHEA:43424]
  1-octadecanoyl-2-(4Z,7Z,10Z,13Z,16Z,19Z-docosahexaenoyl)-sn-glycerol + ATP = 1-octadecanoyl-2-(4Z,7Z,10Z,13Z,16Z,19Z-docosahexaenoyl)-sn-glycero-3-phosphate + ADP + H(+) [RHEA:40359]
  1-(9Z-octadecenoyl)-2-hexadecanoyl-sn-glycerol + ATP = 1-(9Z)-octadecenoyl-2-hexadecanoyl-sn-glycero-3-phosphate + ADP + H(+) [RHEA:43420]
  1,2-ditetradecanoyl-sn-glycerol + ATP = 1,2-ditetradecanoyl-sn-glycero-3-phosphate + ADP + H(+) [RHEA:43444]
Member: diacylglycerol kinase (ATP) (EC 2.7.1.107); alkylglycerol kinase (EC 2.7.1.93). Genes: DGKA (A0A3Q0FNE0)
  a 1,2-diacyl-sn-glycerol + ATP = a 1,2-diacyl-sn-glycero-3-phosphate + ADP + H(+) [RHEA:10272]
  1,2-di-(9Z-octadecenoyl)-sn-glycerol + ATP = 1,2-di-(9Z-octadecenoyl)-sn-glycero-3-phosphate + ADP + H(+) [RHEA:40327]
  1-octadecanoyl-2-(5Z,8Z,11Z,14Z-eicosatetraenoyl)-sn-glycerol + ATP = 1-octadecanoyl-2-(5Z,8Z,11Z,14Z-eicosatetraenoyl)-sn-glycero-3-phosphate + ADP + H(+) [RHEA:40323]
  1,2-didecanoyl-sn-glycerol + ATP = 1,2-didecanoyl-sn-glycero-3-phosphate + ADP + H(+) [RHEA:43428]
  1-O-alkyl-2-acyl-sn-glycerol + ATP = 1-O-alkyl-2-acyl-sn-glycero-3-phosphate + ADP + H(+) [RHEA:44072]
  a 1-O-alkyl-sn-glycerol + ATP = a 1-O-alkyl-sn-glycero-3-phosphate + ADP + H(+) [RHEA:16937]
  1-O-hexadecyl-2-acetyl-sn-glycerol + ATP = 1-O-hexadecyl-2-acetyl-sn-glycero-3-phosphate + ADP + H(+) [RHEA:41676]
  1-O-hexadecyl-sn-glycerol + ATP = 1-O-hexadecyl-sn-glycero-3-phosphate + ADP + H(+) [RHEA:41672]
  1-O-hexadecyl-2-(5Z,8Z,11Z,14Z-eicosatetraenoyl)-sn-glycerol + ATP = 1-O-hexadecyl-2-(5Z,8Z,11Z,14Z-eicosatetraenoyl)-sn-glycero-3-phosphate + ADP + H(+) [RHEA:40403]
  1-hexadecanoyl-2-(9Z-octadecenoyl)-sn-glycerol + ATP = 1-hexadecanoyl-2-(9Z-octadecenoyl)-sn-glycero-3-phosphate + ADP + H(+) [RHEA:43416]
  1-O-hexadecyl-2-(9Z-octadecenoyl)-sn-glycerol + ATP = 1-O-hexadecyl-2-(9Z-octadecenoyl)-sn-glycero-3-phosphate + ADP + H(+) [RHEA:40407]
  2-(9Z-octadecenoyl)-glycerol + ATP = 2-(9Z-octadecenoyl)-sn-glycero-3-phosphate + ADP + H(+) [RHEA:63328]
  1,2-dihexadecanoyl-sn-glycerol + ATP = 1,2-dihexadecanoyl-sn-glycero-3-phosphate + ADP + H(+) [RHEA:63324]
Member: diacylglycerol kinase (ATP) (EC 2.7.1.107). Genes: DGKE (A0A1U7RG72)
  a 1,2-diacyl-sn-glycerol + ATP = a 1,2-diacyl-sn-glycero-3-phosphate + ADP + H(+) [RHEA:10272]
  1,2-di-(9Z-octadecenoyl)-sn-glycerol + ATP = 1,2-di-(9Z-octadecenoyl)-sn-glycero-3-phosphate + ADP + H(+) [RHEA:40327]
  1-octadecanoyl-2-(9Z,12Z)-octadecadienoyl-sn-glycerol + ATP = 1-octadecanoyl-2-(9Z,12Z-octadecadienoyl)-sn-glycero-3-phosphate + ADP + H(+) [RHEA:40339]
  1-eicosanoyl-2-(5Z,8Z,11Z,14Z)-eicosatetraenoyl-sn-glycerol + ATP = 1-eicosanoyl-2-(5Z,8Z,11Z,14Z)-eicosatetraenoyl-sn-glycero-3-phosphate + ADP + H(+) [RHEA:40331]
  1,2-di-(5Z,8Z,11Z,14Z)-eicosatetraenoyl-sn-glycerol + ATP = 1,2-di-(5Z,8Z,11Z,14Z)-eicosatetraenoyl-sn-glycero-3-phosphate + ADP + H(+) [RHEA:40351]
  1-hexadecanoyl-2-(5Z,8Z,11Z,14Z-eicosatetraenoyl)-sn-glycerol + ATP = 1-hexadecanoyl-2-(5Z,8Z,11Z,14Z-eicosatetraenoyl)-sn-glycero-3-phosphate + ADP + H(+) [RHEA:40335]
  1,2-di-(9Z,12Z-octadecadienoyl)-sn-glycerol + ATP = 1,2-di-(9Z,12Z-octadecadienoyl)-sn-glycero-3-phosphate + ADP + H(+) [RHEA:40355]
Member: retinol O-fatty-acyltransferase (EC 2.3.1.76); diacylglycerol O-acyltransferase (EC 2.3.1.20). Genes: DGAT1 (A0A1U7SUP3)
  2,3-di-(9Z)-octadecenoyl-sn-glycerol + (9Z)-octadecenoyl-CoA = 1,2,3-tri-(9Z-octadecenoyl)-glycerol + CoA [RHEA:38439]
  1,2-di-(9Z-octadecenoyl)-sn-glycerol + hexadecanoyl-CoA = 1,2-di-(9Z)-octadecenoyl-3-hexadecanoyl-sn-glycerol + CoA [RHEA:38163]
  1-O-(9Z-octadecyl)-3-(9Z-octadecenoyl)-glycerol + (9Z)-octadecenoyl-CoA = 1-O-(9Z-octadecenyl)-2,3-di-(9Z-octadecenoyl)glycerol + CoA [RHEA:55344]
  1,3-di-(9Z-octadecenoyl)-glycerol + (9Z)-octadecenoyl-CoA = 1,2,3-tri-(9Z-octadecenoyl)-glycerol + CoA [RHEA:38435]
  2-(9Z-octadecenoyl)-glycerol + (9Z)-octadecenoyl-CoA = 1,2-di-(9Z-octadecenoyl)-sn-glycerol + CoA [RHEA:37911]
  1-(9Z-octadecenoyl)-glycerol + (9Z)-octadecenoyl-CoA = 1,2-di-(9Z-octadecenoyl)-glycerol + CoA [RHEA:37915]
  1-O-(9Z-octadecenyl)-glycerol + (9Z)-octadecenoyl-CoA = 1-O-(9Z-octadecyl)-3-(9Z-octadecenoyl)-glycerol + CoA [RHEA:55340]
  1-octadecanoyl-2-(5Z,8Z,11Z,14Z-eicosatetraenoyl)-sn-glycerol + (9Z)-octadecenoyl-CoA = 1-octadecanoyl-2-(5Z,8Z,11Z,14Z)-eicosatetraenoyl-3-(9Z)-octadecenoyl-sn-glycerol + CoA [RHEA:38307]
  1,2-di-(9Z-octadecenoyl)-sn-glycerol + (9Z)-octadecenoyl-CoA = 1,2,3-tri-(9Z-octadecenoyl)-glycerol + CoA [RHEA:38219]
  1,2-di-(9Z-octadecenoyl)-glycerol + (9Z)-octadecenoate + H(+) = 1,2,3-tri-(9Z-octadecenoyl)-glycerol + H2O [RHEA:38379]
  all-trans-retinol + an acyl-CoA = an all-trans-retinyl ester + CoA [RHEA:11488]
  2-(9Z-octadecenoyl)-glycerol + hexadecanoyl-CoA = 1-hexadecanoyl-2-(9Z-octadecenoyl)-sn-glycerol + CoA [RHEA:38071]
  an acyl-CoA + a 1,2-diacyl-sn-glycerol = a triacyl-sn-glycerol + CoA [RHEA:10868]
  all-trans-retinol + hexadecanoyl-CoA = all-trans-retinyl hexadecanoate + CoA [RHEA:38175]
  hexadecane-1,2-diol + hexadecanoyl-CoA = 2-hydroxyhexadecyl hexadecanoate + CoA [RHEA:38171]
  hexadecan-1-ol + hexadecanoyl-CoA = hexadecyl hexadecanoate + CoA [RHEA:38167]
  hexadecane-1,2-diol + 2 hexadecanoyl-CoA = 1,2-O,O-dihexadecanoyl-1,2-hexadecanediol + 2 CoA [RHEA:38211]
  13-cis-retinol + hexadecanoyl-CoA = 13-cis-retinyl hexadecanoate + CoA [RHEA:55296]
Member: diacylglycerol kinase (ATP) (EC 2.7.1.107). Genes: DGKH (A0A3Q0FWI7), DGKQ (A0A3Q0G5E0), DGKK (A0A3Q0GPK8), DGKZ (A0A3Q0H004)
  1,2-di-(9Z-octadecenoyl)-sn-glycerol + ATP = 1,2-di-(9Z-octadecenoyl)-sn-glycero-3-phosphate + ADP + H(+) [RHEA:40327]
  a 1,2-diacyl-sn-glycerol + ATP = a 1,2-diacyl-sn-glycero-3-phosphate + ADP + H(+) [RHEA:10272]
Member: diacylglycerol kinase (ATP) (EC 2.7.1.107); acylglycerol kinase (EC 2.7.1.94); ceramide kinase (EC 2.7.1.138). Genes: AGK (A0A3Q0HFF5)
  1,2-di-(9Z-octadecenoyl)-sn-glycerol + ATP = 1,2-di-(9Z-octadecenoyl)-sn-glycero-3-phosphate + ADP + H(+) [RHEA:40327]
  a 1,2-diacyl-sn-glycerol + ATP = a 1,2-diacyl-sn-glycero-3-phosphate + ADP + H(+) [RHEA:10272]
  a monoacylglycerol + ATP = a monoacyl-sn-glycero-3-phosphate + ADP + H(+) [RHEA:19293]
  1-hexadecanoyl-sn-glycerol + ATP = 1-hexadecanoyl-sn-glycero-3-phosphate + ADP + H(+) [RHEA:43308]
  N-(hexanoyl)sphing-4-enine + ATP = N-hexanoylsphing-4-enine 1-phosphate + ADP + H(+) [RHEA:43312]
  2-(5Z,8Z,11Z,14Z-eicosatetraenoyl)-glycerol + ATP = 2-(5Z,8Z,11Z,14Z-eicosatetraenoyl)-sn-glycero-3-phosphate + ADP + H(+) [RHEA:43316]
  1-(9Z-octadecenoyl)-sn-glycerol + ATP = 1-(9Z-octadecenoyl)-sn-glycero-3-phosphate + ADP + H(+) [RHEA:41079]
  an N-acylsphing-4-enine + ATP = an N-acylsphing-4-enine 1-phosphate + ADP + H(+) [RHEA:17929]
  a 1-acyl-sn-glycerol + ATP = a 1-acyl-sn-glycero-3-phosphate + ADP + H(+) [RHEA:33747]
  1-(5Z,8Z,11Z,14Z-eicosatetraenoyl)-sn-glycerol + ATP = 1-(5Z,8Z,11Z,14Z-eicosatetraenoyl)-sn-glycero-3-phosphate + ADP + H(+) [RHEA:43328]
  a 2-acylglycerol + ATP = a 2-acyl-sn-glycerol 3-phosphate + ADP + H(+) [RHEA:39847]
Member: diacylglycerol kinase (ATP) (EC 2.7.1.107); ceramide kinase (EC 2.7.1.138); acylglycerol kinase (EC 2.7.1.94). Genes: AGK (A0A3Q0HFG3)
  1,2-di-(9Z-octadecenoyl)-sn-glycerol + ATP = 1,2-di-(9Z-octadecenoyl)-sn-glycero-3-phosphate + ADP + H(+) [RHEA:40327]
  a 1,2-diacyl-sn-glycerol + ATP = a 1,2-diacyl-sn-glycero-3-phosphate + ADP + H(+) [RHEA:10272]
  a 2-acylglycerol + ATP = a 2-acyl-sn-glycerol 3-phosphate + ADP + H(+) [RHEA:39847]
  an N-acylsphing-4-enine + ATP = an N-acylsphing-4-enine 1-phosphate + ADP + H(+) [RHEA:17929]
  a 1-acyl-sn-glycerol + ATP = a 1-acyl-sn-glycero-3-phosphate + ADP + H(+) [RHEA:33747]
  1-(5Z,8Z,11Z,14Z-eicosatetraenoyl)-sn-glycerol + ATP = 1-(5Z,8Z,11Z,14Z-eicosatetraenoyl)-sn-glycero-3-phosphate + ADP + H(+) [RHEA:43328]
  a monoacylglycerol + ATP = a monoacyl-sn-glycero-3-phosphate + ADP + H(+) [RHEA:19293]
  1-(9Z-octadecenoyl)-sn-glycerol + ATP = 1-(9Z-octadecenoyl)-sn-glycero-3-phosphate + ADP + H(+) [RHEA:41079]
  1-hexadecanoyl-sn-glycerol + ATP = 1-hexadecanoyl-sn-glycero-3-phosphate + ADP + H(+) [RHEA:43308]
  N-(hexanoyl)sphing-4-enine + ATP = N-hexanoylsphing-4-enine 1-phosphate + ADP + H(+) [RHEA:43312]
  2-(5Z,8Z,11Z,14Z-eicosatetraenoyl)-glycerol + ATP = 2-(5Z,8Z,11Z,14Z-eicosatetraenoyl)-sn-glycero-3-phosphate + ADP + H(+) [RHEA:43316]
Member: diacylglycerol kinase (ATP) (EC 2.7.1.107). Genes: DGKZ (A0A3Q0H010)
  1,2-di-(9Z-octadecenoyl)-sn-glycerol + ATP = 1,2-di-(9Z-octadecenoyl)-sn-glycero-3-phosphate + ADP + H(+) [RHEA:40327]
  a 1,2-diacyl-sn-glycerol + ATP = a 1,2-diacyl-sn-glycero-3-phosphate + ADP + H(+) [RHEA:10272]
  1-octadecanoyl-2-(5Z,8Z,11Z,14Z-eicosatetraenoyl)-sn-glycerol + ATP = 1-octadecanoyl-2-(5Z,8Z,11Z,14Z-eicosatetraenoyl)-sn-glycero-3-phosphate + ADP + H(+) [RHEA:40323]
Member: diacylglycerol kinase (ATP) (EC 2.7.1.107). Genes: LOC102379301 (A0A3Q0HEZ1)
  1,2-di-(9Z-octadecenoyl)-sn-glycerol + ATP = 1,2-di-(9Z-octadecenoyl)-sn-glycero-3-phosphate + ADP + H(+) [RHEA:40327]
  a 1,2-diacyl-sn-glycerol + ATP = a 1,2-diacyl-sn-glycero-3-phosphate + ADP + H(+) [RHEA:10272]
  1-octadecanoyl-2-(5Z,8Z,11Z,14Z-eicosatetraenoyl)-sn-glycerol + ATP = 1-octadecanoyl-2-(5Z,8Z,11Z,14Z-eicosatetraenoyl)-sn-glycero-3-phosphate + ADP + H(+) [RHEA:40323]
  1,2-didecanoyl-sn-glycerol + ATP = 1,2-didecanoyl-sn-glycero-3-phosphate + ADP + H(+) [RHEA:43428]
Member: diacylglycerol kinase (ATP) (EC 2.7.1.107); alkylglycerol kinase (EC 2.7.1.93). Genes: DGKZ (A0A3Q0GVF4)
  1,2-di-(9Z-octadecenoyl)-sn-glycerol + ATP = 1,2-di-(9Z-octadecenoyl)-sn-glycero-3-phosphate + ADP + H(+) [RHEA:40327]
  a 1,2-diacyl-sn-glycerol + ATP = a 1,2-diacyl-sn-glycero-3-phosphate + ADP + H(+) [RHEA:10272]
  1-octadecanoyl-2-(5Z,8Z,11Z,14Z-eicosatetraenoyl)-sn-glycerol + ATP = 1-octadecanoyl-2-(5Z,8Z,11Z,14Z-eicosatetraenoyl)-sn-glycero-3-phosphate + ADP + H(+) [RHEA:40323]
  1,2-didecanoyl-sn-glycerol + ATP = 1,2-didecanoyl-sn-glycero-3-phosphate + ADP + H(+) [RHEA:43428]
  1-O-hexadecyl-sn-glycerol + ATP = 1-O-hexadecyl-sn-glycero-3-phosphate + ADP + H(+) [RHEA:41672]
  1-O-hexadecyl-2-acetyl-sn-glycerol + ATP = 1-O-hexadecyl-2-acetyl-sn-glycero-3-phosphate + ADP + H(+) [RHEA:41676]
  a 1-O-alkyl-sn-glycerol + ATP = a 1-O-alkyl-sn-glycero-3-phosphate + ADP + H(+) [RHEA:16937]
  1-O-alkyl-2-acyl-sn-glycerol + ATP = 1-O-alkyl-2-acyl-sn-glycero-3-phosphate + ADP + H(+) [RHEA:44072]
  1-O-hexadecyl-2-(5Z,8Z,11Z,14Z-eicosatetraenoyl)-sn-glycerol + ATP = 1-O-hexadecyl-2-(5Z,8Z,11Z,14Z-eicosatetraenoyl)-sn-glycero-3-phosphate + ADP + H(+) [RHEA:40403]
  1-hexadecanoyl-2-(9Z-octadecenoyl)-sn-glycerol + ATP = 1-hexadecanoyl-2-(9Z-octadecenoyl)-sn-glycero-3-phosphate + ADP + H(+) [RHEA:43416]
  1-O-hexadecyl-2-(9Z-octadecenoyl)-sn-glycerol + ATP = 1-O-hexadecyl-2-(9Z-octadecenoyl)-sn-glycero-3-phosphate + ADP + H(+) [RHEA:40407]
  1-hexadecanoyl-2-(5Z,8Z,11Z,14Z-eicosatetraenoyl)-sn-glycerol + ATP = 1-hexadecanoyl-2-(5Z,8Z,11Z,14Z-eicosatetraenoyl)-sn-glycero-3-phosphate + ADP + H(+) [RHEA:40335]
  1,2-di-(5Z,8Z,11Z,14Z)-eicosatetraenoyl-sn-glycerol + ATP = 1,2-di-(5Z,8Z,11Z,14Z)-eicosatetraenoyl-sn-glycero-3-phosphate + ADP + H(+) [RHEA:40351]
  1-eicosanoyl-2-(5Z,8Z,11Z,14Z)-eicosatetraenoyl-sn-glycerol + ATP = 1-eicosanoyl-2-(5Z,8Z,11Z,14Z)-eicosatetraenoyl-sn-glycero-3-phosphate + ADP + H(+) [RHEA:40331]
  1-octadecanoyl-2-(9Z-octadecenoyl)-sn-glycerol + ATP = 1-octadecanoyl-2-(9Z-octadecenoyl)-sn-glycero-3-phosphate + ADP + H(+) [RHEA:43424]
  1-octadecanoyl-2-(4Z,7Z,10Z,13Z,16Z,19Z-docosahexaenoyl)-sn-glycerol + ATP = 1-octadecanoyl-2-(4Z,7Z,10Z,13Z,16Z,19Z-docosahexaenoyl)-sn-glycero-3-phosphate + ADP + H(+) [RHEA:40359]
  1-(9Z-octadecenoyl)-2-hexadecanoyl-sn-glycerol + ATP = 1-(9Z)-octadecenoyl-2-hexadecanoyl-sn-glycero-3-phosphate + ADP + H(+) [RHEA:43420]
  1,2-ditetradecanoyl-sn-glycerol + ATP = 1,2-ditetradecanoyl-sn-glycero-3-phosphate + ADP + H(+) [RHEA:43444]
Member: diacylglycerol kinase (ATP) (EC 2.7.1.107); alkylglycerol kinase (EC 2.7.1.93). Genes: DGKZ (A0A1U8DI86)
  1,2-di-(9Z-octadecenoyl)-sn-glycerol + ATP = 1,2-di-(9Z-octadecenoyl)-sn-glycero-3-phosphate + ADP + H(+) [RHEA:40327]
  a 1,2-diacyl-sn-glycerol + ATP = a 1,2-diacyl-sn-glycero-3-phosphate + ADP + H(+) [RHEA:10272]
  1-octadecanoyl-2-(5Z,8Z,11Z,14Z-eicosatetraenoyl)-sn-glycerol + ATP = 1-octadecanoyl-2-(5Z,8Z,11Z,14Z-eicosatetraenoyl)-sn-glycero-3-phosphate + ADP + H(+) [RHEA:40323]
  1,2-didecanoyl-sn-glycerol + ATP = 1,2-didecanoyl-sn-glycero-3-phosphate + ADP + H(+) [RHEA:43428]
  1-O-hexadecyl-sn-glycerol + ATP = 1-O-hexadecyl-sn-glycero-3-phosphate + ADP + H(+) [RHEA:41672]
  1-O-hexadecyl-2-acetyl-sn-glycerol + ATP = 1-O-hexadecyl-2-acetyl-sn-glycero-3-phosphate + ADP + H(+) [RHEA:41676]
  a 1-O-alkyl-sn-glycerol + ATP = a 1-O-alkyl-sn-glycero-3-phosphate + ADP + H(+) [RHEA:16937]
  1-O-alkyl-2-acyl-sn-glycerol + ATP = 1-O-alkyl-2-acyl-sn-glycero-3-phosphate + ADP + H(+) [RHEA:44072]
  1-O-hexadecyl-2-(9Z-octadecenoyl)-sn-glycerol + ATP = 1-O-hexadecyl-2-(9Z-octadecenoyl)-sn-glycero-3-phosphate + ADP + H(+) [RHEA:40407]
  1-O-hexadecyl-2-(5Z,8Z,11Z,14Z-eicosatetraenoyl)-sn-glycerol + ATP = 1-O-hexadecyl-2-(5Z,8Z,11Z,14Z-eicosatetraenoyl)-sn-glycero-3-phosphate + ADP + H(+) [RHEA:40403]
  1-hexadecanoyl-2-(9Z-octadecenoyl)-sn-glycerol + ATP = 1-hexadecanoyl-2-(9Z-octadecenoyl)-sn-glycero-3-phosphate + ADP + H(+) [RHEA:43416]
  1,2-di-(5Z,8Z,11Z,14Z)-eicosatetraenoyl-sn-glycerol + ATP = 1,2-di-(5Z,8Z,11Z,14Z)-eicosatetraenoyl-sn-glycero-3-phosphate + ADP + H(+) [RHEA:40351]
  1-hexadecanoyl-2-(5Z,8Z,11Z,14Z-eicosatetraenoyl)-sn-glycerol + ATP = 1-hexadecanoyl-2-(5Z,8Z,11Z,14Z-eicosatetraenoyl)-sn-glycero-3-phosphate + ADP + H(+) [RHEA:40335]
  1-eicosanoyl-2-(5Z,8Z,11Z,14Z)-eicosatetraenoyl-sn-glycerol + ATP = 1-eicosanoyl-2-(5Z,8Z,11Z,14Z)-eicosatetraenoyl-sn-glycero-3-phosphate + ADP + H(+) [RHEA:40331]
  1,2-ditetradecanoyl-sn-glycerol + ATP = 1,2-ditetradecanoyl-sn-glycero-3-phosphate + ADP + H(+) [RHEA:43444]
  1-(9Z-octadecenoyl)-2-hexadecanoyl-sn-glycerol + ATP = 1-(9Z)-octadecenoyl-2-hexadecanoyl-sn-glycero-3-phosphate + ADP + H(+) [RHEA:43420]
  1-octadecanoyl-2-(9Z-octadecenoyl)-sn-glycerol + ATP = 1-octadecanoyl-2-(9Z-octadecenoyl)-sn-glycero-3-phosphate + ADP + H(+) [RHEA:43424]
  1-octadecanoyl-2-(4Z,7Z,10Z,13Z,16Z,19Z-docosahexaenoyl)-sn-glycerol + ATP = 1-octadecanoyl-2-(4Z,7Z,10Z,13Z,16Z,19Z-docosahexaenoyl)-sn-glycero-3-phosphate + ADP + H(+) [RHEA:40359]
Member: diacylglycerol kinase (ATP) (EC 2.7.1.107); alkylglycerol kinase (EC 2.7.1.93). Genes: DGKZ (A0A3Q0GWD5)
  1,2-di-(9Z-octadecenoyl)-sn-glycerol + ATP = 1,2-di-(9Z-octadecenoyl)-sn-glycero-3-phosphate + ADP + H(+) [RHEA:40327]
  a 1,2-diacyl-sn-glycerol + ATP = a 1,2-diacyl-sn-glycero-3-phosphate + ADP + H(+) [RHEA:10272]
  1-octadecanoyl-2-(5Z,8Z,11Z,14Z-eicosatetraenoyl)-sn-glycerol + ATP = 1-octadecanoyl-2-(5Z,8Z,11Z,14Z-eicosatetraenoyl)-sn-glycero-3-phosphate + ADP + H(+) [RHEA:40323]
  1,2-didecanoyl-sn-glycerol + ATP = 1,2-didecanoyl-sn-glycero-3-phosphate + ADP + H(+) [RHEA:43428]
  1-O-hexadecyl-2-acetyl-sn-glycerol + ATP = 1-O-hexadecyl-2-acetyl-sn-glycero-3-phosphate + ADP + H(+) [RHEA:41676]
  1-O-alkyl-2-acyl-sn-glycerol + ATP = 1-O-alkyl-2-acyl-sn-glycero-3-phosphate + ADP + H(+) [RHEA:44072]
  a 1-O-alkyl-sn-glycerol + ATP = a 1-O-alkyl-sn-glycero-3-phosphate + ADP + H(+) [RHEA:16937]
  1-O-hexadecyl-sn-glycerol + ATP = 1-O-hexadecyl-sn-glycero-3-phosphate + ADP + H(+) [RHEA:41672]
  1-O-hexadecyl-2-(5Z,8Z,11Z,14Z-eicosatetraenoyl)-sn-glycerol + ATP = 1-O-hexadecyl-2-(5Z,8Z,11Z,14Z-eicosatetraenoyl)-sn-glycero-3-phosphate + ADP + H(+) [RHEA:40403]
  1-hexadecanoyl-2-(9Z-octadecenoyl)-sn-glycerol + ATP = 1-hexadecanoyl-2-(9Z-octadecenoyl)-sn-glycero-3-phosphate + ADP + H(+) [RHEA:43416]
  1-O-hexadecyl-2-(9Z-octadecenoyl)-sn-glycerol + ATP = 1-O-hexadecyl-2-(9Z-octadecenoyl)-sn-glycero-3-phosphate + ADP + H(+) [RHEA:40407]
  1,2-di-(5Z,8Z,11Z,14Z)-eicosatetraenoyl-sn-glycerol + ATP = 1,2-di-(5Z,8Z,11Z,14Z)-eicosatetraenoyl-sn-glycero-3-phosphate + ADP + H(+) [RHEA:40351]
  1-eicosanoyl-2-(5Z,8Z,11Z,14Z)-eicosatetraenoyl-sn-glycerol + ATP = 1-eicosanoyl-2-(5Z,8Z,11Z,14Z)-eicosatetraenoyl-sn-glycero-3-phosphate + ADP + H(+) [RHEA:40331]
  1-hexadecanoyl-2-(5Z,8Z,11Z,14Z-eicosatetraenoyl)-sn-glycerol + ATP = 1-hexadecanoyl-2-(5Z,8Z,11Z,14Z-eicosatetraenoyl)-sn-glycero-3-phosphate + ADP + H(+) [RHEA:40335]
  1-(9Z-octadecenoyl)-2-hexadecanoyl-sn-glycerol + ATP = 1-(9Z)-octadecenoyl-2-hexadecanoyl-sn-glycero-3-phosphate + ADP + H(+) [RHEA:43420]
  1,2-ditetradecanoyl-sn-glycerol + ATP = 1,2-ditetradecanoyl-sn-glycero-3-phosphate + ADP + H(+) [RHEA:43444]
  1-octadecanoyl-2-(4Z,7Z,10Z,13Z,16Z,19Z-docosahexaenoyl)-sn-glycerol + ATP = 1-octadecanoyl-2-(4Z,7Z,10Z,13Z,16Z,19Z-docosahexaenoyl)-sn-glycero-3-phosphate + ADP + H(+) [RHEA:40359]
  1-octadecanoyl-2-(9Z-octadecenoyl)-sn-glycerol + ATP = 1-octadecanoyl-2-(9Z-octadecenoyl)-sn-glycero-3-phosphate + ADP + H(+) [RHEA:43424]
Member: diacylglycerol kinase (ATP) (EC 2.7.1.107); alkylglycerol kinase (EC 2.7.1.93). Genes: DGKZ (A0A3Q0GVG3)
  1,2-di-(9Z-octadecenoyl)-sn-glycerol + ATP = 1,2-di-(9Z-octadecenoyl)-sn-glycero-3-phosphate + ADP + H(+) [RHEA:40327]
  a 1,2-diacyl-sn-glycerol + ATP = a 1,2-diacyl-sn-glycero-3-phosphate + ADP + H(+) [RHEA:10272]
  1-octadecanoyl-2-(5Z,8Z,11Z,14Z-eicosatetraenoyl)-sn-glycerol + ATP = 1-octadecanoyl-2-(5Z,8Z,11Z,14Z-eicosatetraenoyl)-sn-glycero-3-phosphate + ADP + H(+) [RHEA:40323]
  1,2-didecanoyl-sn-glycerol + ATP = 1,2-didecanoyl-sn-glycero-3-phosphate + ADP + H(+) [RHEA:43428]
  1-O-alkyl-2-acyl-sn-glycerol + ATP = 1-O-alkyl-2-acyl-sn-glycero-3-phosphate + ADP + H(+) [RHEA:44072]
  1-O-hexadecyl-sn-glycerol + ATP = 1-O-hexadecyl-sn-glycero-3-phosphate + ADP + H(+) [RHEA:41672]
  a 1-O-alkyl-sn-glycerol + ATP = a 1-O-alkyl-sn-glycero-3-phosphate + ADP + H(+) [RHEA:16937]
  1-O-hexadecyl-2-acetyl-sn-glycerol + ATP = 1-O-hexadecyl-2-acetyl-sn-glycero-3-phosphate + ADP + H(+) [RHEA:41676]
  1-O-hexadecyl-2-(9Z-octadecenoyl)-sn-glycerol + ATP = 1-O-hexadecyl-2-(9Z-octadecenoyl)-sn-glycero-3-phosphate + ADP + H(+) [RHEA:40407]
  1-O-hexadecyl-2-(5Z,8Z,11Z,14Z-eicosatetraenoyl)-sn-glycerol + ATP = 1-O-hexadecyl-2-(5Z,8Z,11Z,14Z-eicosatetraenoyl)-sn-glycero-3-phosphate + ADP + H(+) [RHEA:40403]
  1-hexadecanoyl-2-(9Z-octadecenoyl)-sn-glycerol + ATP = 1-hexadecanoyl-2-(9Z-octadecenoyl)-sn-glycero-3-phosphate + ADP + H(+) [RHEA:43416]
  1-hexadecanoyl-2-(5Z,8Z,11Z,14Z-eicosatetraenoyl)-sn-glycerol + ATP = 1-hexadecanoyl-2-(5Z,8Z,11Z,14Z-eicosatetraenoyl)-sn-glycero-3-phosphate + ADP + H(+) [RHEA:40335]
  1,2-di-(5Z,8Z,11Z,14Z)-eicosatetraenoyl-sn-glycerol + ATP = 1,2-di-(5Z,8Z,11Z,14Z)-eicosatetraenoyl-sn-glycero-3-phosphate + ADP + H(+) [RHEA:40351]
  1-eicosanoyl-2-(5Z,8Z,11Z,14Z)-eicosatetraenoyl-sn-glycerol + ATP = 1-eicosanoyl-2-(5Z,8Z,11Z,14Z)-eicosatetraenoyl-sn-glycero-3-phosphate + ADP + H(+) [RHEA:40331]
  1-octadecanoyl-2-(4Z,7Z,10Z,13Z,16Z,19Z-docosahexaenoyl)-sn-glycerol + ATP = 1-octadecanoyl-2-(4Z,7Z,10Z,13Z,16Z,19Z-docosahexaenoyl)-sn-glycero-3-phosphate + ADP + H(+) [RHEA:40359]
  1-octadecanoyl-2-(9Z-octadecenoyl)-sn-glycerol + ATP = 1-octadecanoyl-2-(9Z-octadecenoyl)-sn-glycero-3-phosphate + ADP + H(+) [RHEA:43424]
  1-(9Z-octadecenoyl)-2-hexadecanoyl-sn-glycerol + ATP = 1-(9Z)-octadecenoyl-2-hexadecanoyl-sn-glycero-3-phosphate + ADP + H(+) [RHEA:43420]
  1,2-ditetradecanoyl-sn-glycerol + ATP = 1,2-ditetradecanoyl-sn-glycero-3-phosphate + ADP + H(+) [RHEA:43444]
Other members. Genes: LOC112549700 (A0A3Q0G7F5)
